UMP biosynthesis via de novo pathway in Aquisalinus flavus

Class: Pyrimidine metabolism. Proteins placed by automatic annotation (unreviewed entries).

Sub-pathway: (S)-dihydroorotate from bicarbonate
Step 1 of 3: carbamoyl-phosphate synthase (glutamine-hydrolyzing) (EC 6.3.5.5); glutaminase (EC 3.5.1.2). Genes: carA (GCM10011342_19010, A0A8J2Y3V6)
  hydrogencarbonate + L-glutamine + 2 ATP + H2O = carbamoyl phosphate + L-glutamate + 2 ADP + phosphate + 2 H(+) [RHEA:18633]
  L-glutamine + H2O = L-glutamate + NH4(+) [RHEA:15889]
Step 1 of 3: carbamoyl-phosphate synthase (glutamine-hydrolyzing) (EC 6.3.5.5); carbamoyl-phosphate synthase (ammonia) (EC 6.3.4.16). Genes: carB (GCM10011342_14600, A0A8J2Y518)
  hydrogencarbonate + L-glutamine + 2 ATP + H2O = carbamoyl phosphate + L-glutamate + 2 ADP + phosphate + 2 H(+) [RHEA:18633]
  hydrogencarbonate + NH4(+) + 2 ATP = carbamoyl phosphate + 2 ADP + phosphate + 2 H(+) [RHEA:18029]
Step 2 of 3: aspartate carbamoyltransferase (EC 2.1.3.2). Genes: pyrB (GCM10011342_12680, A0A8J2V6I3)
  carbamoyl phosphate + L-aspartate = N-carbamoyl-L-aspartate + phosphate + H(+) [RHEA:20013]

Sub-pathway: orotate from (S)-dihydroorotate (quinone route)
Step 1 of 1: dihydroorotate dehydrogenase (quinone) (EC 1.3.5.2). Genes: pyrD (GCM10011342_29760, A0A8J2Y7T5)
  (S)-dihydroorotate + a quinone = orotate + a quinol [RHEA:30187]

Sub-pathway: UMP from orotate
Step 1 of 2: orotate phosphoribosyltransferase (EC 2.4.2.10). Genes: pyrE (GCM10011342_09830, A0A8J2V6C1)
  orotidine 5'-phosphate + diphosphate = orotate + 5-phospho-alpha-D-ribose 1-diphosphate [RHEA:10380]
Step 2 of 2: orotidine-5'-phosphate decarboxylase (EC 4.1.1.23). Genes: pyrF (GCM10011342_25730, A0A8J2V783)
  orotidine 5'-phosphate + H(+) = UMP + CO2 [RHEA:11596]
